AMP biosynthesis via de novo pathway in Arcobacter arenosus

Class: Purine metabolism. Proteins placed by automatic annotation (unreviewed entries).

Sub-pathway: AMP from IMP
Step 1 of 2: adenylosuccinate synthase (EC 6.3.4.4). Genes: purA (FDK22_06175, A0A5R8Y2F1)
  IMP + L-aspartate + GTP = N(6)-(1,2-dicarboxyethyl)-AMP + GDP + phosphate + 2 H(+) [RHEA:15753]
Step 2 of 2: adenylosuccinate lyase (EC 4.3.2.2). Genes: FDK22_05525 (A0A5R8Y394)
  (2S)-2-[5-amino-1-(5-phospho-beta-D-ribosyl)imidazole-4-carboxamido]succinate = 5-amino-1-(5-phospho-beta-D-ribosyl)imidazole-4-carboxamide + fumarate [RHEA:23920]
  N(6)-(1,2-dicarboxyethyl)-AMP = fumarate + AMP [RHEA:16853]
